Pathway: Vascular smooth muscle contraction - Danio rerio (zebrafish)
KEGG pathway dre04270
Organism: Danio rerio (zebrafish) (Eukaryotes > Animals > Fishes > Cypriniformes)
Derived from the reference map by orthology, which does not show that the pathway is active here.
Class: Organismal Systems > Circulatory system

The vascular smooth muscle cell (VSMC) is a highly specialized cell whose principal function is contraction. On contraction, VSMCs shorten, thereby decreasing the diameter of a blood vessel to regulate the blood flow and pressure. The principal mechanisms that regulate the contractile state of VSMCs are changes in cytosolic Ca2+ concentration ([Ca2+]c). In response to vasoconstrictor stimuli, Ca2+ is mobilized from intracellular stores and/or the extracellular space to increase [Ca2+]c in VSMCs. The increase in [Ca2+]c, in turn, activates the Ca2+-CaM-MLCK pathway and stimulates MLC20 phosphorylation, leading to myosin-actin interactions and, hence, the development of contractile force. The sensitivity of contractile myofilaments or MLC20 phosphorylation to Ca2+ can be secondarily modulated by other signaling pathways. During receptor stimulation, the contractile force is greatly enhanced by the inhibition of myosin phosphatase. Rho/Rho kinase, PKC, and arachidonic acid have been proposed to play a pivotal role in this enhancement. The signaling events that mediate relaxation include the removal of a contractile agonist (passive relaxation) and activation of cyclic nucleotide-dependent signaling pathways in the continued presence of a contractile agonist (active relaxation). Active relaxation occurs through the inhibition of both Ca2+ mobilization and myofilament Ca2+ sensitivity in VSMCs.

Interactions and regulation
- Calcium cation activates calml4b group (calml4b, calm2b, calm3b, calm3a, calm2a, calm1b, calm1a, calml4a).
- calml4b group activates mylk5 group (mylk5, mylk4b, mylkb, mylk2, mylk3, mylk4a, mylka).
- mylk5 group activates myl9b group (myl9b, myl9a, myl6, zgc:153867) by phosphorylation.
- agt activates agtr1b/agtr1a.
- agtr1b/agtr1a activates gna11b/gna11a/gnaq and gna13a/gna13b/gna12a.
- gna11b/gna11a/gnaq activates pla2g4cl1 group (pla2g4cl1, proca1, pla2g4aa, pla2g12a, pla2g6, pla2g12b, pla2g10, pla2g4ab, pla2g4f.2, pla2g1b, pla2g3, pla2g4f.1, si:ch73-55i23.1, zgc:101699) and plcb3 group (plcb3, plcb4a, plcb1, plcb4b, plcb2).
- pla2g4cl1 group activates Arachidonate.
- plcb3 group activates D-myo-Inositol 1,4,5-trisphosphate and Diacylglycerol.
- D-myo-Inositol 1,4,5-trisphosphate activates itpr1b group (itpr1b, itpr2, itpr1a, itpr3).
- Diacylglycerol activates prkcg group (prkcg, prkcea, prkcba, prkcha, prkcdb, prkceb, prkcab, prkcda, prkcbb, prkcaa, prkcq, prkchb).
- prkcg group activates raf1a group (raf1a, araf, braf, raf1b).
- raf1a group activates map2k2b/map2k1/map2k2a by phosphorylation.
- map2k2b/map2k1/map2k2a activates mapk1/mapk3 by phosphorylation.
- mapk1/mapk3 activates lsp1a/cald1a/cald1b by phosphorylation.
- gna13a/gna13b/gna12a activates avpr1ab/avpr1aa and arhgef1 group (arhgef1, arhgef12a, arhgef11, arhgef12b).
- avpr1ab/avpr1aa activates gna11b/gna11a/gnaq.
- arhgef1 group activates rhoab group (rhoab, rhoca, rhoaa, rhoac, rhocb, zgc:153713).
- rhoab group activates rock1/rock2a/rock2b.
- rock1/rock2a/rock2b inhibits ppp1cb group (ppp1cb, ppp1r12b, ppp1cab, ppp1cbl, ppp1caa, ppp1r12a, ppp1r12c, ppp1cc, zmp:0000001167).
- ppp1cb group inhibits myl9b group by dephosphorylation.
- L-Noradrenaline activates adra1ba group (adra1ba, adra1bb, adra1ab, adra1d, adra1aa).
- adra1ba group activates gna11b/gna11a/gnaq and gna13a/gna13b/gna12a.
- 20-HETE inhibits kcnmb3 group (kcnmb3, kcnmb2a, kcnma1a, s100p, kcnma1b).
- The complex of myl9b group + myh9a group (myh9a, myh11a, myh10, myh9b) binds acta2.
- edn3b group (edn3b, edn2, edn1, 101884385 [EDN3], si:ch211-202p1.5, 567978 [EDN2]) activates ednraa/ednrab.
- ednraa/ednrab activates gna11b/gna11a/gnaq and gna13a/gna13b/gna12a.
- avp activates avpr1ab/avpr1aa.
- Adenosine activates adora2b group (adora2b, adora2aa, adora2ab, LOC141378058).
- adora2b group activates gnas.
- gnas activates adcy8 group (adcy8, adcy9a, adcy9b, adcy1a, adcy2b, adcy6b, adcy5, adcy2a, adcy3b, adcy7, adcy1b, adcy6a, adcy3a, si:ch211-132f19.7, si:dkey-206f10.1).
- adcy8 group activates 3',5'-Cyclic AMP.
- 3',5'-Cyclic AMP activates prkacba group (prkacba, prkacab, prkacbb, prkacaa).
- prkacba group activates kcnmb3 group.
- prkacba group inhibits mylk5 group and itpr1b group.
- ppp1r14ab/ppp1r14aa inhibits ppp1cb group.
- calca/101882884 [CALC] activates calcrl2 group (calcrl2, ramp1, calcrla, ramp2, calcrlb).
- calcrl2 group activates gnas.
- adma activates calcrl2 group.
- Prostaglandin I2 activates ptgir.
- ptgir activates gnas.
- 14,15-EET/11,12-EET/8,9-EET activates kcnmb3 group.
- The complex of myh9a group + myl9b group dissociates from acta2.
- nppa activates npr1b/npr1a.
- npr1b/npr1a activates 3',5'-Cyclic GMP.
- 3',5'-Cyclic GMP activates prkg1b/prkg1a.
- prkg1b/prkg1a activates kcnmb3 group and ppp1cb group.
- nppal/nppc activates npr2/100333871 [NPR2].
- Nitric oxide activates gucy1b1 group (gucy1b1, gucy1a2, gucy1a1, gucy1b2).
- gucy1b1 group activates 3',5'-Cyclic GMP.

Genes
- plcb3 (100001532): 1-phosphatidylinositol 4,5-bisphosphate phosphodiesterase beta-3 [K05858; EC 3.1.4.11]
- map2k2b (100002225): dual specificity mitogen-activated protein kinase kinase 2b [K04369; EC 2.7.12.2]
- ppp1cb (100003223): serine/threonine-protein phosphatase PP1-beta catalytic subunit [K06269; EC 3.1.3.16]
- prkcg (100003514): protein kinase C alpha type isoform X1 [K19663; EC 2.7.11.13]
- mylk5 (100003770): myosin light chain kinase, smooth muscle isoform X3 [K00907; EC 2.7.11.18]
- prkcea (100005075): novel protein kinase C epsilon type [K18050; EC 2.7.11.13]
- rhoab (100006041): rho-related GTP-binding protein RhoA-B [K04513]
- prkcba (100006675): protein kinase C, beta a [K19662; EC 2.7.11.13]
- prkcha (100144561): novel protein kinase C eta type [K18051; EC 2.7.11.13]
- edn3b (100148183): endothelin-3 [K05227]
- pla2g4cl1 (100148581): cytosolic phospholipase A2 gamma isoform X1 [K16342; EC 3.1.1.4]
- si:ch73-55i23.1 (100148818): uncharacterized protein LOC100148818 [K16342; EC 3.1.1.4]
- adcy8 (100148976): adenylate cyclase type 8 [K08048; EC 4.6.1.1]
- adra1ba (100149100): alpha-1A adrenergic receptor [K04136]
- proca1 (100149324): uncharacterized protein proca1 [K01047; EC 3.1.1.4]
- itpr1b (100149388): inositol 1,4,5-trisphosphate-gated calcium channel ITPR1 isoform X1 [K04958]
- gucy1b1 (100150304): guanylate cyclase soluble subunit beta-1 [K12319; EC 4.6.1.2]
- prkcdb (100150844): protein kinase C delta type [K06068; EC 2.7.11.13]
- calml4b (100321746): calmodulin-like protein 4 [K02183]
- 100322075
- rock1 (100329779): rho-associated protein kinase 1 [K04514; EC 2.7.11.39]
- gucy1a2 (100330875): guanylate cyclase soluble subunit alpha-2 [K12318; EC 4.6.1.2]
- npr2 (100331745): LOW QUALITY PROTEIN: atrial natriuretic peptide receptor 2-like [K12324; EC 4.6.1.2]
- 100331961
- prkceb (100332055): novel protein kinase C epsilon type [K18050; EC 2.7.11.13]
- agtr1b (100333455): type-1 angiotensin II receptor A [K04166]
- adcy9a (100333702): adenylate cyclase type 9 [K08049; EC 4.6.1.1]
- 100333871: atrial natriuretic peptide receptor 2 [K12324; EC 4.6.1.2]
- prkcab (100333967): protein kinase C alpha type isoform X1 [K02677; EC 2.7.11.13]
- lsp1a (100536902): caldesmon [K12327]
- calcrl2 (100537117): calcitonin receptor-like [K04577]
- plcb4a (100537538): 1-phosphatidylinositol 4,5-bisphosphate phosphodiesterase beta-4 isoform X1 [K05858; EC 3.1.4.11]
- 101882884: calcitonin [K12332]
- adcy9b (101884360): adenylate cyclase 9 [K08049; EC 4.6.1.1]
- 101884385: endothelin-3 [K05227]
- kcnmb3 (101885585): potassium large conductance calcium-activated channel subfamily M beta member 3 [K04939]
- ppp1r12b (101885790): protein phosphatase 1 regulatory subunit 12B isoform X8 [K12329]
- plcb1 (101886206): 1-phosphatidylinositol 4,5-bisphosphate phosphodiesterase beta-1 [K05858; EC 3.1.4.11]
- si:ch211-202p1.5 (103909337): endothelin-2 [K16367]
- ednraa (114550): endothelin receptor type Aa precursor [K04197]
- prkg1b (137487253): cGMP-dependent protein kinase 1 [K07376; EC 2.7.11.12]
- agtr1a (137487822): angiotensin II receptor type 1 [K04166]
- LOC141378058 (141378058): adenosine receptor A2a [K04266]
- cacna1c (170581): voltage-dependent L-type calcium channel subunit alpha-1C [K04850]
- calm2b (192322): calmodulin 2b, (phosphorylase kinase, delta) [K02183]
- pla2g4aa (30554): cytosolic phospholipase A2 [K16342; EC 3.1.1.4]
- raf1a (30716): Raf-1 proto-oncogene, serine/threonine kinase a [K04366; EC 2.7.11.1]
- rock2a (317747): rho-associated protein kinase 2 [K17388; EC 2.7.11.39]
- rock2b (321070): rho-associated protein kinase 2b [K17388; EC 2.7.11.39]
- nppa (321442): natriuretic peptide A [K12334]
- calm3b (321808): calmodulin 3b (phosphorylase kinase, delta) [K02183]
- agt (322485): angiotensinogen [K09821]
- acta2 (322509): actin, aortic smooth muscle [K12313]
- cald1a (322909): caldesmon [K12327]
- gna13a (326825): guanine nucleotide-binding protein subunit alpha-13a [K04639]
- ppp1cab (327301): protein phosphatase 1, catalytic subunit, alpha isozyme B [K06269; EC 3.1.3.16]
- calm3a (327379): calmodulin 3a (phosphorylase kinase, delta) [K02183]
- myh9a (333938): myosin-9a isoform X1 [K10352]
- prkcda (334571): protein kinase C delta type [K06068; EC 2.7.11.13]
- ppp1cbl (334597): protein phosphatase 1, catalytic subunit, beta isoform, like [K06269; EC 3.1.3.16]
- calm2a (336121): calmodulin 2a (phosphorylase kinase, delta) [K02183]
- gna13b (336333): guanine nucleotide-binding protein subunit alpha-13b [K04639]
- zgc:153867 (337226): uncharacterized protein LOC337226 [K12751]
- avp (352922): arginine vasopressin [K05242]
- mapk1 (360144): mitogen-activated protein kinase 1 [K04371; EC 2.7.11.24]
- calm1b (368217): calmodulin-1b [K02183]
- ppp1r14ab (393783): protein phosphatase 1 regulatory subunit 14A [K12328]
- prkcbb (393953): protein kinase C beta type [K19662; EC 2.7.11.13]
- prkacba (393998): protein kinase, cAMP-dependent, catalytic, beta a [K04345; EC 2.7.11.11]
- prkg1a (394005): cGMP-dependent protein kinase 1 [K07376; EC 2.7.11.12]
- rhoca (394125): ras homolog family member Ca [K04513]
- mapk3 (399480): mitogen-activated protein kinase 3 [K04371; EC 2.7.11.24]
- pla2g12a (402802): group XIIA secretory phospholipase A2 precursor [K01047; EC 3.1.1.4]
- araf (403063): serine/threonine-protein kinase A-Raf [K08845; EC 2.7.11.1]
- braf (403065): serine/threonine-protein kinase B-raf isoform 1 [K04365; EC 2.7.11.1]
- 403114
- cacna1da (403310): calcium channel, voltage-dependent, L type, alpha 1D subunit, a [K04851]
- cacna1db (403311): voltage-dependent L-type calcium channel subunit alpha-1D isoform X1 [K04851]
- cacna1sb (405791): calcium channel, voltage-dependent, L type, alpha 1S subunit, b [K04857]
- ednrab (405866): endothelin receptor type Ab precursor [K04197]
- pla2g6 (406370): 85/88 kDa calcium-independent phospholipase A2 [K16343; EC 3.1.1.4]
- rhoaa (406411): rho-related GTP-binding protein RhoA-A [K04513]
- myl9b (406493): myosin regulatory light polypeptide 9b [K12755]
- rhoac (406659): rho-related GTP-binding protein RhoA-C [K04513]
- calm1a (406660): calmodulin-1a [K02183]
- map2k1 (406728): dual specificity mitogen-activated protein kinase kinase 1 [K04368; EC 2.7.12.2]
- pla2g12b (406739): group XIIB secretory phospholipase A2-like protein precursor [K01047; EC 3.1.1.4]
- plcb4b (407700): 1-phosphatidylinositol 4,5-bisphosphate phosphodiesterase beta-4 isoform X1 [K05858; EC 3.1.4.11]
- ppp1caa (407980): protein phosphatase 1, catalytic subunit, alpha isozyme A [K06269; EC 3.1.3.16]
- pla2g10 (436622): group 10 secretory phospholipase A2 [K01047; EC 3.1.1.4]
- rhocb (436718): rho-related GTP-binding protein RhoA-D [K04513]
- calca (436744): calcitonin [K12332]
- ramp1 (436966): receptor activity modifying protein 1 [K08447]
- prkacab (445076): cAMP-dependent protein kinase catalytic subunit alpha [K04345; EC 2.7.11.11]
- ppp1r12a (445393): protein phosphatase 1 regulatory subunit 12A [K06270]
- calcrla (445508): calcitonin receptor-like [K04577]
- mylk4b (449707): myosin light chain kinase family member 4 isoform X4 [K00907; EC 2.7.11.18]
- myl9a (450006): uncharacterized protein isoform X1 [K12755]
- adra1bb (492486): adrenoceptor alpha 1Bb [K04136]
- mylkb (492576): myosin light chain kinase, smooth muscle [K00907; EC 2.7.11.18]
- zgc:101699 (492789): uncharacterized protein LOC492789 [K16342; EC 3.1.1.4]
- gna11b (493613): guanine nucleotide-binding protein subunit alpha-11b [K04635]
- prkcaa (497384): protein kinase C, alpha, a [K02677; EC 2.7.11.13]
- gna12a (503589): guanine nucleotide-binding protein subunit alpha-12a [K04346]
- kcnmb2a (541398): potassium large conductance calcium-activated channel subfamily M beta member 2 [K04938]
- gucy1a1 (550420): guanylate cyclase soluble subunit alpha-1 [K12318; EC 4.6.1.2]
- ppp1r14aa (550561): protein phosphatase 1 regulatory subunit 14A [K12328]
- myh11a (554168): myosin-11a [K10352]
- myh10 (555454): myosin-10 isoform X1 [K10352]
- prkcq (555521): protein kinase C theta type [K18052; EC 2.7.11.13]
- npr1b (555911): atrial natriuretic peptide receptor 1 [K12323; EC 4.6.1.2]
- avpr1ab (555939): arginine vasopressin receptor 1Ab [K04226]
- adma (556502): adrenomedullin [K12333]
- prkchb (556591): novel protein kinase C eta type [K18051; EC 2.7.11.13]
- adcy1a (557026): adenylate cyclase type 1 [K08041; EC 4.6.1.1]
- raf1b (557109): RAF proto-oncogene serine/threonine-protein kinase [K04366; EC 2.7.11.1]
- gucy1b2 (557191): guanylate cyclase soluble subunit beta-2-like [K12319; EC 4.6.1.2]
- adra1ab (557259): alpha-1A adrenergic receptor [K04135]
- gnas (557353): guanine nucleotide-binding protein G(s) subunit alpha isoform X1 [K04632]
- adcy2b (557902): adenylate cyclase type 2b [K08042; EC 4.6.1.1]
- arhgef1 (557983): rho guanine nucleotide exchange factor 1 [K12330]
- mylk2 (558685): myosin light chain kinase 2, skeletal/cardiac muscle [K00907; EC 2.7.11.18]
- pla2g4ab (559087): cytosolic phospholipase A2 isoform X1 [K16342; EC 3.1.1.4]
- cacna1fb (559964): calcium channel, voltage-dependent, L type, alpha 1F subunit [K04853]
- adora2b (560100): adenosine receptor A2b [K04267]
- calml4a (560151): calmodulin-like protein 4a [K02183]
- si:ch211-132f19.7 (560410): adenylate cyclase type 8 [K08048; EC 4.6.1.1]
- npr1a (560653): atrial natriuretic peptide receptor 1 precursor [K12323; EC 4.6.1.2]
- si:dkey-206f10.1 (560719): adenylate cyclase type 8 [K08048; EC 4.6.1.1]
- adcy6b (560807): adenylate cyclase type 6 [K08046; EC 4.6.1.1]
- ptgir (561406): prostacyclin receptor [K04263]
- myh9b (561431): myosin-9 isoform X1 [K10352]
- mylk3 (561635): myosin light chain kinase 3 [K00907; EC 2.7.11.18]
- adora2aa (561701): adenosine A2a receptor a [K04266]
- arhgef12a (562455): rho guanine nucleotide exchange factor 12 isoform X1 [K07532]
- itpr2 (562585): inositol 1,4,5-trisphosphate-gated calcium channel ITPR2 [K04959]
- adcy5 (562619): adenylate cyclase type 5 [K08045; EC 4.6.1.1]
- prkacbb (563147): protein kinase, cAMP-dependent, catalytic, beta b [K04345; EC 2.7.11.11]
- map2k2a (563181): dual specificity mitogen-activated protein kinase kinase 2a [K04369; EC 2.7.12.2]
- adcy2a (563724): adenylate cyclase type 2 isoform X2 [K08042; EC 4.6.1.1]
- cald1b (563892): caldesmon [K12327]
- gna11a (563953): guanine nucleotide-binding protein subunit alpha-11a [K04634]
- prkacaa (564064): protein kinase, cAMP-dependent, catalytic, alpha, genome duplicate a [K04345; EC 2.7.11.11]
- adcy3b (564719): adenylate cyclase type 3 [K08043; EC 4.6.1.1]
- arhgef11 (565268): Rho guanine nucleotide exchange factor 11 [K12331]
- pla2g4f.2 (565386): cytosolic phospholipase A2 delta isoform X1 [K16342; EC 3.1.1.4]
- adora2ab (566118): adenosine A2a receptor b [K04266]
- ramp2 (566313): receptor activity modifying protein 2 [K08448]
- mylk4a (566845): uncharacterized protein mylk4a isoform X2 [K00907; EC 2.7.11.18]
- calcrlb (567131): calcitonin receptor-like [K04577]
- itpr1a (567611): inositol 1,4,5-trisphosphate-gated calcium channel ITPR1 isoform X1 [K04958]
- nppal (567953): natriuretic peptide C [K12336]
- 567978: endothelin-2 [K16367]
- kcnma1a (568554): potassium large conductance calcium-activated channel subfamily M alpha member 1 [K04936]
- adra1d (568614): alpha-1D adrenergic receptor [K04137]
- adcy7 (568726): adenylate cyclase type 7 [K08047; EC 4.6.1.1]
- plcb2 (569376): 1-phosphatidylinositol 4,5-bisphosphate phosphodiesterase beta-2 isoform X1 [K05858; EC 3.1.4.11]
- adcy1b (569499): adenylate cyclase type 1b [K08041; EC 4.6.1.1]
- mylka (569510): myosin light chain kinase, smooth muscle isoform X1 [K00907; EC 2.7.11.18]
- edn2 (569550): endothelin-2 [K16367]
- gnaq (570108): guanine nucleotide-binding protein G(q) subunit alpha [K04634]
- ppp1r12c (570218): protein phosphatase 1 regulatory subunit 12C [K17457]
- nppc (570244): natriuretic peptide C [K12336]
- adcy6a (570652): adenylate cyclase type 6 isoform X1 [K08046; EC 4.6.1.1]
- cacna1sa (570683): calcium channel, voltage-dependent, L type, alpha 1S subunit, a [K04857]
- arhgef12b (571031): rho guanine nucleotide exchange factor 12 isoform X1 [K07532]
- avpr1aa (571591): arginine vasopressin receptor 1Aa [K04226]
- pla2g1b (571738): phospholipase A2 precursor [K01047; EC 3.1.1.4]
- ppp1cc (571753): serine/threonine-protein phosphatase PP1-gamma catalytic subunit A [K06269; EC 3.1.3.16]
- adcy3a (571825): adenylate cyclase type 3 [K08043; EC 4.6.1.1]
- zmp:0000001167 (571837): protein phosphatase 1 regulatory subunit 12A isoform X1 [K06270]
- edn1 (58032): endothelin-1 [K16366]
- pla2g3 (641423): group 3 secretory phospholipase A2 precursor [K01047; EC 3.1.1.4]
- zgc:153713 (751630): RhoA_like domain-containing protein [K04513]
- cacna1fa (793708): voltage-dependent L-type calcium channel subunit alpha-1D isoform X1 [K04853]
- itpr3 (794666): inositol 1,4,5-trisphosphate receptor type 3 [K04960]
- s100p (796753): potassium large conductance calcium-activated channel subfamily M beta member 2 [K04938]
- adra1aa (798498): adrenoceptor alpha 1Aa [K04135]
- kcnma1b (798583): potassium large conductance calcium-activated channel subfamily M alpha member 1 [K04936]
- myl6 (798632): myosin light polypeptide 6 [K12751]
- pla2g4f.1 (798864): cytosolic phospholipase A2 zeta [K16342; EC 3.1.1.4]
